Pyruvate oxidation in Vibrio anguillarum M3

Genome GCF_000462975.1 (Gammaproteobacteria); 3 of 10 orthologous groups present.

- AceF, Pyruvate/2-oxoglutarate dehydrogenase complex, dihydrolipoamide acyltransferase (E2) component (COG0508; EC 2.3.1.12): N175_RS05365 (WP_013856350.1, 402 aa), N175_RS12305 (WP_013857674.1, 627 aa)
  N(6)-[(R)-dihydrolipoyl]-L-lysyl-[protein] + acetyl-CoA = N(6)-[(R)-S(8)-acetyldihydrolipoyl]-L-lysyl-[protein] + CoA
- PflD, Pyruvate-formate lyase (COG1882; EC 2.3.1.54): N175_RS06405 (WP_013856546.1, 758 aa)
  formate + acetyl-CoA = pyruvate + CoA
- AceE, Pyruvate dehydrogenase complex, dehydrogenase (E1) component (COG2609; EC 1.2.4.1): N175_RS12310 (WP_013857675.1, 891 aa)
  N(6)-[(R)-lipoyl]-L-lysyl-[protein] + pyruvate + H(+) = N(6)-[(R)-S(8)-acetyldihydrolipoyl]-L-lysyl-[protein] + CO2
Not found in this genome: AcoB (COG0022), PorA (COG0674), PorB (COG1013), PorG (COG1014), AcoA (COG1071), PorD (COG1144), PDC1 (COG3961)
